alpha-Linolenic acid metabolism - Vibrio syngnathi
KEGG pathway vsy00592
Organism: Vibrio syngnathi (Prokaryotes > Bacteria > other Gammaproteobacteria > Vibrio)
Projected from a reference pathway through KEGG orthologs, so not all of it need apply to this organism.
Class: Metabolism > Lipid metabolism

Reactions
* 3-Oxo-OPC8-CoA => OPC6-CoA. OPC6-CoA + Acetyl-CoA <=> CoA + 3-Oxo-OPC8-CoA (R07891, EC 2.3.1.16). Catalysed by acetyl-CoA acyltransferase: fadA (K08M4_00150), fadI (K08M4_08680).
* 3-Oxo-OPC6-CoA => OPC4-CoA. OPC4-CoA + Acetyl-CoA <=> CoA + 3-Oxo-OPC6-CoA (R07895, EC 2.3.1.16). Catalysed by acetyl-CoA acyltransferase: fadA, fadI.
* 3-Oxo-OPC4-CoA => (+)-7-Isojasmonic acid CoA. (+)-7-Isojasmonic acid CoA + Acetyl-CoA <=> CoA + 3-Oxo-OPC4-CoA (R07899, EC 2.3.1.16). Catalysed by acetyl-CoA acyltransferase: fadA, fadI.
